Organism: Phytophthora ramorum. Proteins placed by automatic annotation (unreviewed entries).

Sub-pathway: (S)-3-hydroxy-3-methylglutaryl-CoA from 3-isovaleryl-CoA
Step 2 of 3: methylcrotonoyl-CoA carboxylase (EC 6.4.1.4). Genes: Phyra71891 (H3G9Y1)
  3-methylbut-2-enoyl-CoA + hydrogencarbonate + ATP = 3-methyl-(2E)-glutaconyl-CoA + ADP + phosphate + H(+) [RHEA:13589]

Pathway: L-leucine degradation (amino-acid degradation) in Phytophthora ramorum.
